Glycine, serine, alanine, and threonine metabolism in Mycoplasma hyopneumoniae 168 L
Subsystem of AGORA2 Mycoplasma hyopneumoniae 168 L, a genome-scale metabolic model of Mycoplasma hyopneumoniae 168 L, version 2.01. It holds 3 reactions and 3 genes.
Reactions are grouped by the subsystem they have in other AGORA2 strains.

- Dihydrolipolprotein + NAD+ → H+ + Lipoylprotein + NADH in the cytoplasm. glycine-cleavage complex (EC 1.8.1.4), encoded by WP_014579920.1 or MHP168L_RS03050.
- L-serine + 5,6,7,8-Tetrahydrofolate ⇌ Glycine + H2O + 5,10-Methylenetetrahydrofolate in the cytoplasm. Glycine Hydroxymethyltransferase, Reversible (EC 2.1.2.1), encoded by 1116211.4.267.peg.
- L-threonine ⇌ Acetaldehyde + Glycine in the cytoplasm. Threonine Aldolase (EC 4.1.2.5), no gene assigned.